Nitrate reduction (assimilation) in Streptomyces calvus

Class: Nitrogen metabolism. Proteins placed by automatic annotation (unreviewed entries).

Member: assimilatory sulfite reductase (ferredoxin) (EC 1.8.7.1). Genes: CD934_22810 (A0A514JUY0)
  hydrogen sulfide + 6 oxidized [2Fe-2S]-[ferredoxin] + 3 H2O = sulfite + 6 reduced [2Fe-2S]-[ferredoxin] + 7 H(+) [RHEA:23132]
